Organism: Sphingomonas hengshuiensis. Proteins placed by automatic annotation (unreviewed entries).

Sub-pathway: L-homocysteine from S-adenosyl-L-homocysteine
Step 1 of 1: adenosylhomocysteinase (EC 3.13.2.1). Genes: ahcY (TS85_06375, A0A7U4J746)
  S-adenosyl-L-homocysteine + H2O = L-homocysteine + adenosine [RHEA:21708]

Pathway: L-homocysteine biosynthesis (amino-acid biosynthesis) in Sphingomonas hengshuiensis.
